A KEGG organism pathway
Organism: Dipodomys merriami (Merriam's kangaroo rat) (Eukaryotes > Animals > Mammals > Rodents)
Projected from a reference pathway through KEGG orthologs, so not all of it need apply to this organism.
Only part of this genome's gene assignments is listed here.

Genes
  Pikfyve (138824467): 1-phosphatidylinositol-3-phosphate 5-kinase [K00921; EC 2.7.1.150]
  Nagpa (138814559): N-acetylglucosamine-1-phosphodiester alpha-N-acetylglucosaminidase [K01125; EC 3.1.4.45]
  138816070: N-acetylglucosamine-1-phosphodiester alpha-N-acetylglucosaminidase [K01125; EC 3.1.4.45]
  Arsa (138811842): arylsulfatase A [K01134; EC 3.1.6.8]
  Arsb (138832938): arylsulfatase B [K01135; EC 3.1.6.12]
  138837133: arylsulfatase B [K01135; EC 3.1.6.12]
  Ids (138840020): iduronate 2-sulfatase [K01136; EC 3.1.6.13]
  Gns (138803886): N-acetylglucosamine-6-sulfatase [K01137; EC 3.1.6.14]
  138808788: deoxyribonuclease II [K01158; EC 3.1.22.1]
  Dnase2b (138816711): deoxyribonuclease II [K01158; EC 3.1.22.1]
  138817743: deoxyribonuclease II [K01158; EC 3.1.22.1]
  Neu1 (138828224): sialidase-1 [K01186; EC 3.2.1.18]
  Gla (138840181): alpha-galactosidase [K01189; EC 3.2.1.22]
  Manba (138826949): beta-mannosidase [K01192; EC 3.2.1.25]
  Gusb (138836922): beta-glucuronidase [K01195; EC 3.2.1.31]
  138809758: hyaluronidase-4-like [K01197; EC 3.2.1.35]
  Hyal1 (138815932): hyaluronidase-1 isoform X1 [K01197; EC 3.2.1.35]
  Galc (138831248): galactosylceramidase [K01202; EC 3.2.1.46]
  Naga (138811810): alpha-N-acetylgalactosaminidase [K01204; EC 3.2.1.49]
  138829787: alpha-N-acetylgalactosaminidase [K01204; EC 3.2.1.49]
  Naglu (138830986): alpha-N-acetylglucosaminidase [K01205; EC 3.2.1.50]
  Fuca2 (138818956): alpha-L-fucosidase [K01206; EC 3.2.1.51]
  Fuca1 (138838303): alpha-L-fucosidase [K01206; EC 3.2.1.51]
  Idua (138826493): L-iduronidase [K01217; EC 3.2.1.76]
  Ctsc (138836322): cathepsin C [K01275; EC 3.4.14.1]
  Tpp1 (138836484): tripeptidyl-peptidase I [K01279; EC 3.4.14.9]
  Ctsb (138823427): cathepsin B [K01363; EC 3.4.22.1]
  138834625: procathepsin L-like isoform X1 [K01365; EC 3.4.22.15]
  138834630: procathepsin L-like isoform X1 [K01365; EC 3.4.22.15]
  Ctsh (138841861): cathepsin H [K01366; EC 3.4.22.16]
  138821504: cathepsin K [K01371; EC 3.4.22.38]
  Ctsd (138818762): cathepsin D [K01379; EC 3.4.23.5]
  Ctse (138841116): cathepsin E [K01382; EC 3.4.23.34]
  Aga (138823273): N4-(beta-N-acetylglucosaminyl)-L-asparaginase [K01444; EC 3.5.1.26]
  Sgsh (138833228): N-sulfoglucosamine sulfohydrolase [K01565; EC 3.10.1.1]
  Atp6v1h (138805720): V-type H+-transporting ATPase subunit H [K02144]
  Atp6v1a (138832357): V-type H+-transporting ATPase subunit A [K02145; EC 7.1.2.2]
  Atp6v0d2 (138805829): V-type H+-transporting ATPase subunit d [K02146]
  138806998: V-type H+-transporting ATPase subunit d [K02146]
  138815412: V-type H+-transporting ATPase subunit d [K02146]
  Atp6v1b1 (138804615): V-type H+-transporting ATPase subunit B [K02147]
  Atp6v1b2 (138823329): V-type H+-transporting ATPase subunit B [K02147]
  Atp6v1c1 (138805920): V-type H+-transporting ATPase subunit C [K02148]
  Atp6v1c2 (138822474): V-type H+-transporting ATPase subunit C [K02148]
  138809399: V-type H+-transporting ATPase subunit D [K02149]
  Atp6v1d (138833265): V-type H+-transporting ATPase subunit D [K02149]
  138816392: V-type H+-transporting ATPase subunit E [K02150]
  138817909: V-type H+-transporting ATPase subunit E [K02150]
  Atp6v1e2 (138829035): V-type H+-transporting ATPase subunit E [K02150]
  Atp6v1f (138809776): V-type H+-transporting ATPase subunit F [K02151]
  138819062: V-type H+-transporting ATPase subunit G [K02152]
  Atp6v1g1 (138820612): V-type H+-transporting ATPase subunit G [K02152]
  Atp6v1g2 (138828253): V-type H+-transporting ATPase subunit G [K02152]
  Atp6v1g3 (138841031): V-type H+-transporting ATPase subunit G [K02152]
  Atp6v0e2 (138809922): V-type H+-transporting ATPase subunit e [K02153]
  Atp6v0e1 (138820207): V-type H+-transporting ATPase subunit e [K02153]
  Atp6v0a4 (138809838): V-type H+-transporting ATPase subunit a [K02154]
  Tcirg1 (138818790): V-type H+-transporting ATPase subunit a [K02154]
  Atp6v0a2 (138828750): V-type H+-transporting ATPase subunit a [K02154]
  Atp6v0a1 (138830988): V-type H+-transporting ATPase subunit a [K02154]
  138825460: V-type proton ATPase 16 kDa proteolipid subunit c [K02155]
  Atp6ap1 (138839965): V-type H+-transporting ATPase S1 subunit [K03662]
  Lamtor3 (138826933): ragulator complex protein LAMTOR3 [K04370]
  138836174: ragulator complex protein LAMTOR3 [K04370]
  Clta (138818739): clathrin light chain A [K04644]
  Cltb (138837602): clathrin light chain B [K04645]
  Cltc (138830606): clathrin heavy chain [K04646]
  Mcoln1 (138813851): mucolipin 1 [K04992]
  Mcoln2 (138817061): mucolipin 2 [K04993]
  138814681: chloride channel 7 [K05016]
  Clcn7 (138825409): chloride channel 7 [K05016]
  Tlr3 (138823240): toll-like receptor 3 [K05401]
  Tlr7 (138840495): toll-like receptor 7 [K05404]
  Abca2 (138822332): (RefSeq) ATP-binding cassette sub-family A member 2 isoform X1 [K05642]
  Abca5 (138807414): (RefSeq) cholesterol transporter ABCA5 [K05648]
  Abcb9 (138828729): (RefSeq) ABC-type oligopeptide transporter ABCB9 [K05656]
  138815382: lysosomal phospholipase A and acyltransferase [K06129; EC 3.1.1.5]
  Cd63 (138841642): CD63 antigen [K06497]
  Cd68 (138813229): CD68 antigen [K06501]
  Cd164 (138819389): CD164 antigen [K06546]
  Igf2r (138819347): insulin-like growth factor 2 receptor [K06564]
  Mtor (138838169): serine/threonine-protein kinase mTOR [K07203; EC 2.7.11.1]
  Rptor (138833234): regulatory associated protein of mTOR [K07204]
  138806614: ras-related protein Rab-7a [K07897; EC 3.6.5.2]
  138816322: ADP-ribosylation factor-like protein 8 [K07955]
  Arl8b (138824771): ADP-ribosylation factor-like protein 8 [K07955]
  Arl8a (138841181): ADP-ribosylation factor-like protein 8 [K07955]
  Slc2a6 (138822279): (RefSeq) solute carrier family 2, facilitated glucose transporter member 6 isoform X1 [K08144]
  Gnptab (138805978): UDP-N-acetylglucosamine-lysosomal-enzyme [K08239; EC 2.7.8.17]
  138808192: biogenesis of lysosome-related organelles complex 1 subunit 4 [K08366]
  Bloc1s4 (138826475): biogenesis of lysosome-related organelles complex 1 subunit 4 [K08366]
  Stx17 (138819287): syntaxin 17 [K08491]
  Snap29 (138808279): synaptosomal-associated protein 29 [K08509]
  138825210: vesicle-associated membrane protein 8 [K08512]
  Vamp7 (138839941): vesicle-associated membrane protein 7 [K08515]
  Napsa (138812760): napsin-A [K08565; EC 3.4.23.-]
  Ctsz (138805313): cathepsin X [K08568; EC 3.4.18.1]
  Tfe3 (138840354): transcription factor E3 [K09105]
  Mitf (138824747): microphthalmia-associated transcription factor [K09455]
  138814690: N-acetylglucosamine-1-phosphate transferase, gamma subunit [K10087]
  Gnptg (138825407): N-acetylglucosamine-1-phosphate transferase, gamma subunit [K10087]
  138807660: toll-like receptor 9 isoform X1 [K10161]
  Tlr8 (138840493): toll-like receptor 8 [K10170]
  Hgsnat (138823120): heparan-alpha-glucosaminide N-acetyltransferase [K10532; EC 2.3.1.78]
  138814679: telomere length regulation protein TEL2 homolog [K11137]
  138825411: telomere length regulation protein TEL2 homolog [K11137]
  Ap2a1 (138812777): AP-2 complex subunit alpha [K11824]
  Ap2a2 (138818711): AP-2 complex subunit alpha [K11824]
  Ap2b1 (138830649): AP-2 complex subunit beta-1 [K11825]
  Ap2m1 (138832177): AP-2 complex subunit mu-1 [K11826]
  138812882: AP-2 complex subunit sigma [K11827]
  Slc17a5 (138820469): (RefSeq) sialin [K12301]
  Entpd4 (138823371): ectonucleoside triphosphate diphosphohydrolase 4 [K12305; EC 3.6.1.6]
  138811410: major facilitator superfamily domain-containing protein 8-like isoform X1 [K12307]
  Mfsd8 (138826820): (RefSeq) major facilitator superfamily domain-containing protein 8 isoform X1 [K12307]
  Glb1 (138816620): beta-galactosidase [K12309; EC 3.2.1.23]
  Ctbs (138817055): di-N-acetylchitobiase [K12310; EC 3.2.1.-]
  138813770: lysosomal alpha-mannosidase-like isoform X1 [K12311; EC 3.2.1.24]
  Gaa (138833225): lysosomal alpha-glucosidase [K12316; EC 3.2.1.20]
  Slc11a1 (138823734): (RefSeq) natural resistance-associated macrophage protein 1 [K12347]
  Asah1 (138823231): acid ceramidase [K12348; EC 3.5.1.23]
  Smpd1 (138836473): sphingomyelin phosphodiesterase [K12350; EC 3.1.4.12]
  Cln6 (138841963): ceroid-lipofuscinosis neuronal protein 6 [K12359]
  Cln8 (138823446): ceroid-lipofuscinosis neuronal protein 8 [K12360]
  Hexb (138833006): hexosaminidase [K12373; EC 3.2.1.52]
  Hexa (138841937): hexosaminidase [K12373; EC 3.2.1.52]
  138808191: saposin [K12382]
  Psap (138825879): saposin [K12382]
  Psapl1 (138826474): saposin [K12382]
  Gm2a (138827190): ganglioside GM2 activator [K12383]
  Scarb2 (138820863): lysosome membrane protein 2 [K12384]
  Npc1 (138832078): (RefSeq) NPC intracellular cholesterol transporter 1 [K12385]
  Ctns (138813342): cystinosin [K12386]
  Laptm4b (138805883): lysosomal-associated transmembrane protein [K12387]
  Laptm4a (138829067): lysosomal-associated transmembrane protein [K12387]
  Laptm5 (138838201): lysosomal-associated transmembrane protein [K12387]
  Sort1 (138816453): sortilin [K12388]
  138811654: ceroid-lipofuscinosis neuronal protein 5 [K12390]
  Cln5 (138814040): ceroid-lipofuscinosis neuronal protein 5 [K12390]
  Ap1g2 (138829248): AP-1 complex subunit gamma-1 [K12391]
  Ap1g1 (138829731): AP-1 complex subunit gamma-1 [K12391]
  Ap1b1 (138808395): AP-1 complex subunit beta-1 [K12392]
  Ap1s1 (138804795): AP-1 complex subunit sigma 1/2 [K12394]
  Ap1s2 (138840469): AP-1 complex subunit sigma 1/2 [K12394]
  Ap1s3 (138823081): AP-1 complex subunit sigma-3 [K12395]
  Ap3d1 (138817510): AP-3 complex subunit delta [K12396]
  Ap3b1 (138832941): AP-3 complex subunit beta [K12397]
  Ap3b2 (138842110): AP-3 complex subunit beta [K12397]
  Ap3s1 (138833161): AP-3 complex subunit sigma [K12399]
  138842079: AP-3 complex subunit sigma [K12399]
  138804112: AP-4 complex subunit epsilon-1 [K12400]
  Ap4e1 (138809006): AP-4 complex subunit epsilon-1 [K12400]
  138803084: AP-4 complex subunit beta-1 [K12401]
  Ap4b1 (138816557): AP-4 complex subunit beta-1 [K12401]
  Ap4m1 (138804835): AP-4 complex subunit mu-1 [K12402]
  Ap4s1 (138829784): AP-4 complex subunit sigma-1 [K12403]
  Gga3 (138807345): ADP-ribosylation factor-binding protein GGA [K12404]
  Gga1 (138811720): ADP-ribosylation factor-binding protein GGA [K12404]
  Gga2 (138815064): ADP-ribosylation factor-binding protein GGA [K12404]
  Ctsa (138805229): cathepsin A (carboxypeptidase C) [K13289; EC 3.4.16.5]
  Npc2 (138832318): (RefSeq) NPC intracellular cholesterol transporter 2 [K13443]
  Tpcn2 (138818573): two pore calcium channel protein 2 [K14077]
  Slc36a4 (138804958): (RefSeq) neutral amino acid uniporter 4 isoform X1 [K14209]
  138827187: proton-coupled amino acid transporter 1 [K14209]
  Slc36a3 (138827188): (RefSeq) proton-coupled amino acid transporter 3 [K14209]
  138827189: proton-coupled amino acid transporter 2-like [K14209]
  Acp5 (138813776): tartrate-resistant acid phosphatase type 5 [K14379; EC 3.1.3.2]
  Acp2 (138833920): lysosomal acid phosphatase [K14410; EC 3.1.3.2]
  Slc15a4 (138828764): (RefSeq) solute carrier family 15 member 4 [K14638]
  Slc15a3 (138833844): (RefSeq) solute carrier family 15 member 3 isoform X1 [K14638]
  Slc38a9 (138840794): (RefSeq) neutral amino acid transporter 9 isoform X1 [K14995]
  138818821: equilibrative nucleoside transporter 2 isoform X1 [K15014]
  138824341: equilibrative nucleoside transporter 2-like isoform X1 [K15014]
  Slc29a3 (138825875): (RefSeq) equilibrative nucleoside transporter 3 isoform X1 [K15014]
  Slc29a1 (138828026): (RefSeq) equilibrative nucleoside transporter 1 isoform X1 [K15014]
  Akt1s1 (138812771): proline-rich AKT1 substrate 1 [K16184]
  Rraga (138817359): Ras-related GTP-binding protein A/B [K16185]
  Rragb (138840302): Ras-related GTP-binding protein A/B [K16185]
  Rragc (138818035): Ras-related GTP-binding protein C/D [K16186]
  Rragd (138818962): Ras-related GTP-binding protein C/D [K16186]
  Bloc1s2 (138808993): biogenesis of lysosome-related organelles complex 1 subunit 2 [K16750]
  138806559: two pore calcium channel protein 1 [K16896]
  Tpcn1 (138826357): two pore calcium channel protein 1 [K16896]
  Vps26a (138826033): vacuolar protein sorting-associated protein 26A/B [K18466]
  Vps26b (138838892): vacuolar protein sorting-associated protein 26A/B [K18466]
  Vps35 (138820230): vacuolar protein sorting-associated protein 35 [K18468]
  138818596: AP-5 complex subunit beta-1-like [K19022]
  138824320: AP-5 complex subunit beta-1-like [K19022]
  Ap5m1 (138834098): (RefSeq) AP-5 complex subunit mu-1 [K19023]
  Ap5s1 (138816779): (RefSeq) AP-5 complex subunit sigma-1 [K19024]
  Ap5z1 (138834765): (RefSeq) AP-5 complex subunit zeta-1 isoform X1 [K19025]
  138804899: spatacsin-like isoform X1 [K19026]
  Spg11 (138816293): (RefSeq) spatacsin isoform X1 [K19026]
  138809387: zinc finger FYVE domain-containing protein 26-like isoform X1 [K19027]
  Zfyve26 (138833138): (RefSeq) zinc finger FYVE domain-containing protein 26 isoform X1 [K19027]
  Litaf (138814531): lipopolysaccharide-induced tumor necrosis factor-alpha factor [K19363]
  138814532: lipopolysaccharide-induced tumor necrosis factor-alpha factor [K19363]
  Vps13c (138808943): vacuolar protein sorting-associated protein 13A/C [K19525]
  Vps13a (138837015): vacuolar protein sorting-associated protein 13A/C [K19525]
  138809124: SNARE-associated protein Snapin [K20002]
  Snapin (138821471): SNARE-associated protein Snapin [K20002]
  138815746: oxysterol-binding protein-related protein 1/2 [K20174]
  Osbpl1a (138832072): oxysterol-binding protein-related protein 1/2 [K20174]
  138841338: oxysterol-binding protein-related protein 1/2 [K20174]
  Vps16 (138816808): vacuolar protein sorting-associated protein 16 [K20180]
  Vps18 (138816226): vacuolar protein sorting-associated protein 18 [K20181]
  Vps39 (138816247): Vam6/Vps39-like protein vacuolar protein sorting-associated protein 39 [K20183]
  Vps41 (138811021): vacuolar protein sorting-associated protein 41 [K20184]
  Bloc1s1 (138841636): biogenesis of lysosome-related organelles complex 1 subunit 1 [K20185]
  138804883: biogenesis of lysosome-related organelles complex 1 subunit 6 [K20188]
  Bloc1s6 (138830181): biogenesis of lysosome-related organelles complex 1 subunit 6 [K20188]
  Dtnbp1 (138828427): dysbindin [K20189]
  Lamtor1 (138836440): ragulator complex protein LAMTOR1 [K20397]
  Lamtor4 (138804831): ragulator complex protein LAMTOR4 [K20399]
  Deptor (138805970): DEP domain-containing mTOR-interacting protein [K20402]
  Tti1 (138804061): (RefSeq) TELO2-interacting protein 1 homolog [K20403]
  Osbp (138833861): oxysterol-binding protein 1 [K20456]
  Osbpl3 (138809498): oxysterol-binding protein-related protein 3/6/7 [K20463]
  Osbpl6 (138825504): oxysterol-binding protein-related protein 3/6/7 [K20463]
  Osbpl7 (138831097): oxysterol-binding protein-related protein 3/6/7 [K20463]
  Osbpl5 (138818669): (RefSeq) oxysterol-binding protein-related protein 5 isoform X1 [K20464]
  Kxd1 (138817694): KxDL motif-containing protein 1 [K20818]
  138805066: BLOC-1 related complex subunit 5 [K20819]
  Borcs6 (138813207): BLOC-1 related complex subunit 6 [K20820]
  Borcs7 (138808301): BLOC-1 related complex subunit 7 [K20821]
  Borcs8 (138817733): BLOC-1 related complex subunit 8 [K20822]
  Slc11a2 (138840726): (RefSeq) natural resistance-associated macrophage protein 2 isoform X1 [K21398]
  Fig4 (138819383): phosphatidylinositol 3,5-bisphosphate 5-phosphatase [K22913; EC 3.1.3.-]
  Plekhm1 (138830955): pleckstrin homology domain-containing family M member 1 [K23282]
  Ostm1 (138819517): osteopetrosis-associated transmembrane protein 1 (chloride channel 7 beta subunit) [K23863]
  Dmxl2 (138809002): rabconnectin-3a [K24155]
  Dmxl1 (138833172): rabconnectin-3a [K24155]
  Rogdi (138814565): protein rogdi [K24628]
  138816076: protein rogdi [K24628]
  Wdr7 (138831972): rabconnectin-3b [K24738]
  Tmem175 (138826492): (RefSeq) endosomal/lysosomal proton channel TMEM175 isoform X1 [K24915]
  Ncoa7 (138819334): nuclear receptor coactivator 7 [K25442]
  Gpr155 (138825928): (RefSeq) lysosomal cholesterol signaling protein [K28455]

This pathway is Lysosome - Dipodomys merriami (Merriam's kangaroo rat).
KEGG pathway dmer04142
Class: Cellular Processes > Transport and catabolism
